MapMan bin: Cellular respiration > oxidative phosphorylation > cytochrome c oxidase complex > core components > component COX6a
Species: Helianthus annuus
Database: MapMan bin assignment (PLAZA 5.0)
Identifier: 2.4.5.1.6
Parent bin: Cellular respiration > oxidative phosphorylation > cytochrome c oxidase complex > core components

Genes assigned to this bin (3):
- HanXRQChr07g0203771
- HanXRQChr09g0263081
- HanXRQChr14g0447621
